Organism: Acer truncatum
Source: MapMan bin assignment (PLAZA 5.0)

Genes assigned to this bin (3):
- Atru.chr13.1183
- Atru.chr7.2669
- Atru.chr4.2065

MapMan bin: External stimuli response > light > UV-A/blue light > cryptochrome-mediated photoperception > cryptochrome photoreceptor (CRY)
Identifier: 26.1.2.1.1
Parent bin: External stimuli response > light > UV-A/blue light > cryptochrome-mediated photoperception
